Type IVB secretion/DNA transfer system in Desulfocapsa sulfexigens DSM 10523

Genome GCF_000341395.1 (Thermodesulfobacteriota); 1 of 7 orthologous groups present.

- DotG, Type IVB secretion/DNA transfer system protein DotG/IcmE, contains pentapeptide repeats (COG1357): UWK_RS13365 (WP_015404918.1, 351 aa), UWK_RS13370 (WP_015404919.1, 855 aa), UWK_RS19645 (WP_015405230.1, 485 aa), UWK_RS19730 (WP_015404745.1, 312 aa)
Not found in this genome: DotC (COG6034), DotD (COG6035), DotE (COG6036), DotF (COG6037), DotH (COG6038), DotN (COG6039)
